# Cell wall organisation > hemicellulose

Organism: Brassica rapa
Source: MapMan bin assignment (PLAZA 5.0)

Cell wall organisation > hemicellulose > xyloglucan (56):
BraA01t00406Z, BraA01t00624Z, BraA01t02599Z, BraA02t06519Z, BraA02t06582Z, BraA02t06972Z, BraA02t07468Z, BraA03t11275Z, BraA03t12005Z, BraA03t12279Z, BraA03t12698Z, BraA03t15127Z, BraA04t15776Z, BraA04t18302Z, BraA05t19863Z, BraA06t24191Z, BraA06t24192Z, BraA06t24193Z, BraA06t24195Z, BraA06t24601Z, BraA06t25255Z, BraA06t25838Z, BraA06t25992Z, BraA06t26984Z, BraA06t27118Z,
BraA06t27211Z, BraA06t27212Z, BraA07t27826Z, BraA07t28321Z, BraA07t29764Z, BraA07t30580Z, BraA07t30582Z, BraA07t30749Z, BraA07t30823Z, BraA07t31069Z, BraA07t31236Z, BraA07t31564Z, BraA08t35128Z, BraA08t35129Z, BraA08t35130Z, BraA08t35131Z, BraA08t35132Z, BraA08t35133Z, BraA08t35134Z, BraA09t35845Z, BraA09t35997Z, BraA09t36717Z, BraA09t36932Z, BraA09t37190Z, BraA09t40871Z,
BraA09t41012Z, BraA09t41611Z, BraA09t41613Z, BraA09t41614Z, BraA10t44922Z, BraSC90t46712Z

Cell wall organisation > hemicellulose > xylan (62):
BraA08t33718Z, BraA05t21299Z, BraA09t41864Z, BraA03t11485Z, BraA03t11169Z, BraA07t31344Z, BraA09t40349Z, BraA09t37461Z, BraA07t30251Z, BraA04t18402Z, BraA07t29114Z, BraA07t31223Z, BraA09t38804Z, BraA06t24045Z, BraA09t36000Z, BraA10t43884Z, BraA02t06886Z, BraA05t19843Z, BraA03t11355Z, BraA03t12298Z, BraA05t21938Z, BraA09t41907Z, BraA07t28955Z, BraA03t13899Z, BraA02t04693Z,
BraA03t09409Z, BraA07t29941Z, BraA04t17700Z, BraA02t07442Z, BraA03t12636Z, BraA10t43574Z, BraA01t00166Z, BraA09t38599Z, BraA06t27463Z, BraA08t34579Z, BraA04t18138Z, BraA07t29577Z, BraA09t40865Z, BraA09t42200Z, BraA03t10406Z, BraA05t22894Z, BraA08t34923Z, BraA04t18530Z, BraA01t04432Z, BraA05t22615Z, BraA05t22869Z, BraA08t35356Z, BraA07t28959Z, BraA05t19576Z, BraA08t34567Z,
BraA07t29399Z, BraA01t03659Z, BraA06t26981Z, BraA06t24656Z, BraA03t09425Z, BraA09t37544Z, BraA08t35398Z, BraA01t04449Z, BraA01t00474Z, BraA06t24848Z, BraA08t34826Z, BraA06t25793Z

Cell wall organisation > hemicellulose > heteromannan (43):
BraA01t00006Z BraA01t01905Z BraA01t03482Z BraA01t04217Z BraA01t04597Z BraA02t05350Z BraA02t05682Z BraA03t09389Z BraA03t09515Z BraA03t10089Z BraA03t10396Z BraA03t11216Z BraA03t12844Z BraA03t14095Z BraA03t14543Z BraA03t15599Z BraA04t18046Z BraA04t18210Z BraA05t20189Z BraA05t20853Z BraA05t21396Z BraA05t21642Z BraA06t23443Z BraA06t27781Z BraA07t27799Z
BraA07t29117Z BraA07t29470Z BraA08t32300Z BraA09t35748Z BraA09t36644Z BraA09t38378Z BraA09t39612Z BraA09t40350Z BraA09t41112Z BraA09t41261Z BraA10t42333Z BraA10t42383Z BraA10t42418Z BraA10t43902Z BraA10t44292Z BraA10t44355Z BraA10t45275Z BraSC90t46698Z

Cell wall organisation > hemicellulose > arabinogalactan (24):
BraA03t13056Z BraA05t21325Z BraA07t31832Z BraA08t34020Z BraA06t26219Z BraA04t17599Z BraA08t34797Z BraA05t20735Z BraA09t38888Z BraA10t42643Z BraA07t29225Z BraA01t02353Z BraA07t31268Z BraA05t22267Z BraA09t39751Z BraA09t39772Z BraA03t14767Z BraA05t20261Z BraA06t24028Z BraA05t19803Z BraA07t29717Z BraA02t05258Z BraA06t23738Z BraA04t16931Z

Identifier: 21.2
Parent bin: Cell wall organisation
Child terms with annotated genes: Cell wall organisation > hemicellulose > xyloglucan (56); Cell wall organisation > hemicellulose > xylan (62); Cell wall organisation > hemicellulose > heteromannan (43); Cell wall organisation > hemicellulose > arabinogalactan (24)
